LPS lipid A biosynthesis in Nonomuraea rhodomycinica

Class: Bacterial outer membrane biogenesis. Proteins placed by automatic annotation (unreviewed entries).

Member: glucosamine-1-phosphate N-acetyltransferase (EC 2.3.1.157); UDP-N-acetylglucosamine diphosphorylase (EC 2.7.7.23). Genes: glmU (HT134_25555, A0A7Y6MD44)
  alpha-D-glucosamine 1-phosphate + acetyl-CoA = N-acetyl-alpha-D-glucosamine 1-phosphate + CoA + H(+) [RHEA:13725]
  N-acetyl-alpha-D-glucosamine 1-phosphate + UTP + H(+) = UDP-N-acetyl-alpha-D-glucosamine + diphosphate [RHEA:13509]
